Pathway: Protein processing in endoplasmic reticulum - Dyadobacter chenwenxiniae
KEGG pathway dcn04141
Organism: Dyadobacter chenwenxiniae (Prokaryotes > Bacteria > Bacteroidota > Dyadobacter)
The steps and any description are KEGG's general ones. This genome's genes are matched to them by orthology.
Class: Genetic Information Processing > Folding, sorting and degradation

Genes:
- htpG (MUK70_15680): molecular chaperone HtpG [K04079]
- MUK70_22970: Hsp20/alpha crystallin family protein [K13993]
